# Vancomycin resistance - Halobacillus litoralis
KEGG pathway hli01502
Organism: Halobacillus litoralis (Prokaryotes > Bacteria > Bacilli > Halobacillus)
Genes are placed on KEGG's reference pathway by orthology. The organism may not use every step.
Class: Human Diseases > Drug resistance: antimicrobial

Vancomycin (VCM) is a glycopeptide antibiotic agent that inhibits the synthesis of peptidolgycan in the production of bacterial cell walls. It is active in most Gram-positive bacteria and acts by binding to the D-Ala-D-Ala C-terminus of pentapeptide, thus blocking the addition of subunits to the peptidoglycan backbone. The resistance to VCM was first described among enterococci in the late 1980s in Europe. Subsequently, vancomycin-resistant enteococci (VRE) have been observed in many countries. The genes encoding resistance are carried on plasmids that can tranfer themselves from cell to cell and on tranponsons that can jump from plamids to the chromosome. Up to now, at least six resistance operon types are characterized, namely VanA, VanB, VanC, VanD, VanE and VanG. The VanA and VanB operons are detected on plasmids or in the chromosome, whereas the rest are found in the chromosome. In addition, Streptomyces, which is non-pathogenic, non-glycopeptide-producing actinomycete, also shows high-level resistance to VCM. In Streptomyces, novel genes (vanK and vanJ) are characterized with no counterparts found in the resistance clusters of pathogenic bacteria. The expression of vancomycin resistance pathway is induced by the VanS-VanR two component system, and D-Ala-D-Lac or D-Ala-D-Ser dipsipeptides are formed in place of D-Ala-D-Ala dipeptide. Thus, VCM cannot bind to pentadepsipeptide[D-Lac] or pentadepsipeptide[D-Ser]. The D-Ala-D-Lac variation shows high levels of resistance to VCM, especially in VanA type, wheras the D-Ala-D-Ser variation shows low levels of resistance. The modified pepidoglycan can interact with cross-linking enzymes (PBPs), thus cell wall is successfully formed.

Genes
- HLI_02200: phospho-N-acetylmuramoyl-pentapeptide-transferase [K01000; EC 2.7.8.13]
- alr (HLI_09565): alanine racemase [K01775; EC 5.1.1.1]
- alr (HLI_16180): alanine racemase [K01775; EC 5.1.1.1]
- HLI_00345: D-alanine--D-alanine ligase [K01921; EC 6.3.2.4]
- HLI_02205: UDP-N-acetylmuramoyl-tripeptide--D-alanyl-D-alanine ligase [K01929; EC 6.3.2.10]
- HLI_05815: undecaprenyldiphospho-muramoylpentapeptide beta-N-acetylglucosaminyltransferase [K02563; EC 2.4.1.227]
- HLI_05505: D-alanyl-D-alanine carboxypeptidase [K07260; EC 3.4.17.14]
